EMBL GEMs Muricauda ruestringensis DSM 13258, a genome-scale metabolic model of Muricauda ruestringensis DSM 13258: subsystems with one or two reactions
The model file names no subsystems; reactions are grouped by the subsystem or pathway that their identifiers have in BiGG, VMH, KEGG or MetaCyc, so a group may be only a fragment of its pathway.

Ubiquinone and other terpenoid-quinone biosynthesis
1. 2 succinyl 6 hydroxy 2 4 cyclohexadiene 1 carboxylate synthase, EC 2.2.1.9, 2.5.1.64, 4.1.1.71
   2-Oxoglutarate + H+ + Isochorismate -> 2-Succinyl-6-hydroxy-2,4-cyclohexadiene-1-carboxylate + CO2 + Pyruvate  (cytosol)
   Genes: WP_014034274.1

Fatty Acid Degradation
1. Acyl-CoA dehydrogenase (butanoyl-CoA), EC 1.3.99.2
   Crotonoyl-CoA + H+ + Nicotinamide adenine dinucleotide - reduced -> Butanoyl-CoA + Nicotinamide adenine dinucleotide  (cytosol)
   Genes: WP_014031444.1 or WP_014032090.1 or WP_014034197.1
2. Acyl-CoA dehydrogenase (hexanoyl-CoA), EC 1.3.1.44
   H+ + Trans-Hex-2-enoyl-CoA + Nicotinamide adenine dinucleotide - reduced -> Hexanoyl-CoA (n-C6:0CoA) + Nicotinamide adenine dinucleotide  (cytosol)
   Genes: WP_014032090.1

Nucleotides
1. Adenylate kinase (d form)
   DAMP + DATP <-> 2 DADP  (cytosol)
   Genes: WP_014032040.1
2. Sulfate adenylyltransferase, EC 2.7.7.4
   ATP + H+ + Sulfate -> Adenosine 5'-phosphosulfate + Diphosphate  (cytosol)
   Genes: WP_014032685.1 and WP_014033279.1

IMP Biosynthesis
1. Phosphoribosylaminoimidazole carboxylase, EC 4.1.1.21
   5-amino-1-(5-phospho-D-ribosyl)imidazole + CO2 <-> 5-amino-1-(5-phospho-D-ribosyl)imidazole-4-carboxylate + H+  (cytosol)
   Genes: WP_014032041.1 and WP_014032042.1

TCA cycle
1. Pyruvate dehydrogenase (dihydrolipoamide dehydrogenase) reversible, EC 1.8.1.4
   Nicotinamide adenine dinucleotide + Dihydrolipoamide -> H+ + Nicotinamide adenine dinucleotide - reduced + Lipoamide  (cytosol)
   Genes: WP_014033711.1 or WP_014034566.1
2. Oxoglutarate dehydrogenase (lipoamide), EC 1.2.4.2
   2-Oxoglutarate + H+ + Lipoamide <-> CO2 + S Succinyldihydrolipoamide  (cytosol)
   Genes: WP_014033122.1

Stickland Reaction
1. D-alanine transaminase, EC 2.6.1.21
   2-Oxoglutarate + D-Alanine <-> D-Glutamate + Pyruvate  (cytosol)
   Genes: WP_014033603.1

Glycerolipid metabolism
1. Alcohol dehydrogenase  glycerol  NADP, EC 1.1.1.72
   D-Glyceraldehyde + H+ + Nicotinamide adenine dinucleotide phosphate - reduced -> Glycerol + Nicotinamide adenine dinucleotide phosphate  (cytosol)
   Genes: WP_014032358.1 or WP_014034176.1
2. D-Glyceraldehyde dehydrogenase, EC 1.2.1.3
   D-Glyceraldehyde + H2O + Nicotinamide adenine dinucleotide -> (R)-Glycerate + 2 H+ + Nicotinamide adenine dinucleotide - reduced  (cytosol)
   Genes: WP_014034485.1

Tryptophan metabolism
1. Aldehyde dehydrogenase (indole-3-acetaldehyde, NAD), EC 1.2.1.3
   H2O + Nicotinamide adenine dinucleotide + Indole 3 acetaldehyde -> 2 H+ + Nicotinamide adenine dinucleotide - reduced + Indole 3 acetate  (cytosol)
   Genes: WP_014034485.1

Starch metabolism
1. Amylose hydrolysis by alpha-1,4-amylase
   199 H2O + Amylose (n=300 repeat units, alpha-1,4-glc) -> 100 D-Glucose + 100 Maltose  (extracellular space)
   Genes: WP_014032279.1

Phenylalanine, tyrosine and tryptophan biosynthesis
1. Anthranilate synthase 2, EC 4.1.3.27
   Chorismate + Ammonium -> Anthranilate + H+ + H2O + Pyruvate  (cytosol)
   Genes: WP_014033459.1 and WP_014033460.1

Cellulose Metabolism
1. Celluase
   2 H2O + Cellulose (n=6 repeating units) -> 3 Cellobiose  (cytosol)
2. Endoglucanase (beta-1,4 glc) (extracellular)
   124 H2O + Celluose (n=500 repeating units, beta-1,4 glc) -> 125 Cellulose (n=4 repeating units)  (extracellular space)
   Genes: WP_014032736.1

Membrane bioenergetics
1. Menauinol oxidase  72 protons
   4 H+ [cytosol] + 0.5 O2 [cytosol] + Menaquinol 7 [cytosol] -> H2O [cytosol] + 4 H+ [extracellular space] + Menaquinone 7 [cytosol]
2. NADH dehydrogenase  Menaquinone 7  no proton
   H+ + Nicotinamide adenine dinucleotide - reduced + Menaquinone 7 -> Nicotinamide adenine dinucleotide + Menaquinol 7  (cytosol)
   Genes: WP_041801494.1

Other Amino Acid Metabolism
1. D amino acid oxidase, EC 1.4.3.3
   D-Alanine + H2O + O2 -> Hydrogen peroxide + Ammonium + Pyruvate  (cytosol)
   Genes: WP_014032170.1
2. G glutamyltransferase, EC 2.3.2.2
   L-Alanine + Reduced glutathione -> Cys-Gly + 5 L Glutamyl L alanine  (cytosol)
   Genes: WP_014034462.1

Lysine biosynthesis
1. Dihydrodipicolinate reductase (NADH) reversible, EC 1.3.1.26
   2,3-Dihydrodipicolinate + H+ + Nicotinamide adenine dinucleotide - reduced <-> Nicotinamide adenine dinucleotide + 2,3,4,5-Tetrahydrodipicolinate  (cytosol)
   Genes: WP_014031593.1

Folate biosynthesis
1. Dihydroneopterin aldolase
   Dihydroneopterin -> Glycolaldehyde + 2 Amino 4 hydroxy 6 hydroxymethyl 7 8 dihydropteridine  (cytosol)
   Genes: WP_014032641.1
2. PABB, EC 2.6.1.85
   Chorismate + Ammonium -> 4-amino-4-deoxychorismate + H2O  (cytosol)

UTP/CTP de novo Synthesis
1. DHORD3, EC 1.3.3.1
   (S)-Dihydroorotate + Menaquinone 6 <-> Orotate + Menaquinol 6  (cytosol)

Pyrimidine catabolism
1. Dihydropyrimidinase (5,6-dihydrouracil), EC 3.5.2.2
   5,6-dihydrouracil + H2O -> H+ + N-Carbamoyl-beta-alanine  (cytosol)
2. B-ureidopropionase, EC 3.5.1.6
   2 H+ + H2O + N-Carbamoyl-beta-alanine -> Beta-Alanine + CO2 + Ammonium  (cytosol)
   Genes: WP_014032522.1

Tetrahydrobiopterin
1. 6,7-dihydropteridine reductase, EC 1.5.1.34
   H+ + Nicotinamide adenine dinucleotide - reduced + 6,7-Dihydrobiopterin -> Nicotinamide adenine dinucleotide + Tetrahydrobiopterin  (cytosol)
   Genes: WP_014034010.1

Polyprenyl Metabolism
1. Decaprenyl synthase, EC 2.5.1.91
   Farnesyl diphosphate + 7 Isopentenyl diphosphate -> 7 Diphosphate + All trans Decaprenyl diphosphate  (cytosol)
   Genes: WP_041801440.1
2. Undecaprenyl-diphosphate synthase
   Isopentenyl diphosphate + All trans Decaprenyl diphosphate -> Diphosphate + Undecaprenyl diphosphate  (cytosol)
   Genes: WP_041801440.1

Glyoxylate and dicarboxylate metabolism
1. Formate Dehydrogenase (ferrocytochrome c6) (periplasm)
   Formate [cytosol] + 2 Ferricytochrome c6 [periplasm] -> CO2 [cytosol] + H+ [cytosol] + 2 Ferrocytochrome c6 [periplasm]
   Genes: WP_014033182.1
2. Glycine oxidase, EC 1.4.3.19, 1.4.3.3
   Glycine + H2O + O2 -> Glyoxylate + Hydrogen peroxide + Ammonium  (cytosol)
   Genes: WP_014032170.1

Energy Metabolism
1. Quinon:iron(III) oxidoreductase
   2 Fe3+ [extracellular space] + Ubiquinol [cytosol] -> 2 Fe2+ [extracellular space] + 2 H+ [extracellular space] + Ubiquinone [cytosol]

Photosynthesis
1. Ferredoxin---NADP+ reductase, EC 1.18.1.2
   H+ + Nicotinamide adenine dinucleotide phosphate + 2 Reduced ferredoxin <-> Nicotinamide adenine dinucleotide phosphate - reduced + 2 Oxidized ferredoxin  (cytosol)

Glycolysis
1. GADktpp, EC 1.1.99.3
   Flavin adenine dinucleotide oxidized [cytosol] + D-Gluconate [periplasm] <-> Flavin adenine dinucleotide reduced [cytosol] + 2-Dehydro-D-gluconate [periplasm]
   Genes: WP_014033222.1 and WP_014033996.1

Glycine, serine and threonine metabolism
1. Glycine-cleavage complex, EC 1.4.4.2
   Glycine + H+ + Lipoylprotein -> CO2 + S Aminomethyldihydrolipoylprotein  (cytosol)

One carbon pool by folate
1. Glycine cleavage complex, EC 2.1.2.10
   5,6,7,8-Tetrahydrofolate + S Aminomethyldihydrolipoylprotein -> 5,10-Methylenetetrahydrofolate + Ammonium + Dihydrolipolprotein  (cytosol)
   Genes: WP_014033763.1 or (WP_014033190.1 and WP_014033763.1)

Membrane Metabolism
1. GGLUCT2
   5 L Glutamyl L alanine -> L-Alanine + 5-Oxoproline  (cytosol)

Glyoxylate Metabolism
1. Glyoxalate carboligase, EC 4.1.1.47
   2 Glyoxylate + H+ -> 2-Hydroxy-3-oxopropanoate + CO2  (cytosol)
2. Glycerate kinase, EC 2.7.1.31
   ATP + (R)-Glycerate -> 3-Phospho-D-glycerate + ADP + H+  (cytosol)
   Genes: WP_014032949.1

Glycogen Metabolism
1. Glycogen hydrolysis by samylases
   1124 H2O + Glycogen (n=1500 repeat units) (glc alpha 1,4/6 glc) -> 750 D-Glucose + 375 Maltose  (extracellular space)
   Genes: WP_014032279.1

Calvin cycle/Pentose phosphate pathway
1. Glyoxalase I; Ni-dependent, EC 4.4.1.5
   (R)-S-Lactoylglutathione <-> Reduced glutathione + Methylglyoxal  (cytosol)

Glutathione metabolism
1. Glutathione peridoxase, EC 1.11.1.9
   2 Reduced glutathione + Hydrogen peroxide -> Oxidized glutathione + 2 H2O  (cytosol)
   Genes: WP_014033352.1
2. 5-Oxoproline amidohydrolase (ATP-hydrolysing) (ir), EC 3.5.2.9
   ATP + 2 H2O + 5-Oxoproline -> ADP + L-Glutamate + H+ + Phosphate  (cytosol)

Butanoate metabolism
1. HCO3 equilibration reaction, EC 4.2.1.1
   CO2 + H2O <-> H+ + Bicarbonate  (cytosol)
   Genes: WP_014032511.1 or WP_014032512.1 (can also be spontaneous)

Terpenoid backbone biosynthesis
1. Hydroxymethylglutaryl-CoA lyase, EC 4.1.3.4
   Hydroxymethylglutaryl CoA -> Acetoacetate + Acetyl-CoA  (cytosol)
   Genes: WP_014031700.1

Fatty acid elongation
1. B-ketoacyl synthetase (palmitate, n-C16:0), EC 2.3.1.85
   Acetyl-CoA + 20 H+ + 7 Malonyl-CoA + 14 Nicotinamide adenine dinucleotide phosphate - reduced -> 7 CO2 + 8 Coenzyme A + 6 H2O + Hexadecanoate (n-C16:0) + 14 Nicotinamide adenine dinucleotide phosphate  (cytosol)
   Genes: WP_014032051.1 and WP_014032532.1

Respiratory chain
1. LDH D1
   D-Lactate + Menaquinone 6 -> Pyruvate + Menaquinol 6  (cytosol)
   Genes: WP_014034469.1

Laminarine Metabolism
1. Laminarinase (extracellular)
   14 H2O + Laminarin (n=30 repeat units, beta -1,3 glc) -> 15 Laminaribiose  (extracellular space)
   Genes: WP_083816271.1

Other
1. Ammomnium proton dissociation
   H+ + Ammonia <-> Ammonium  (cytosol)
   Genes: none (spontaneous)

Biomass and maintenance functions
1. Nucleoside-triphosphatase (ATP), EC 3.6.4.9
   ATP + H2O -> ADP + H+ + Phosphate  (cytosol)
   Genes: WP_014033301.1 or WP_014033435.1 or WP_014034689.1
2. ATP maintenance requirement, EC 3.6.1.15, 3.6.1.3, 3.6.1.5
   ATP + H2O -> ADP + H+ + Phosphate  (cytosol)
   Genes: none (spontaneous)

Nitrite metabolism
1. NTRARz
   Nitrate + Reduced thioredoxin -> H2O + Nitrite + Oxidized thioredoxin  (cytosol)
   Genes: WP_014034572.1

Arabinogalactan biosynthesis
1. Rhamnosyltransferase (LPS O16 antigen biosynthesis)
   DTDP-L-rhamnose + Undecaprenyl diphospho N-acetyl-glucosamine -> DTDP + H+ + Rhamanosyl-N-acetylglucosamyl-undecaprenyl diphosphate  (cytosol)
   Genes: WP_014034524.1

Gluconeogenesis
1. Pyruvate dehydrogenase (lipoamide), EC 1.2.4.1
   H+ + Pyruvate + Lipoamide -> CO2 + S-Acetyldihydrolipoamide  (cytosol)
   Genes: WP_014033711.1 or WP_014034520.1
2. Pyruvate dehydrogenase (dihydrolipoamide) reversible, EC 2.3.1.12
   Coenzyme A + S-Acetyldihydrolipoamide <-> Acetyl-CoA + Dihydrolipoamide  (cytosol)

Homogentisate Pathway
1. L-Phenylalanine,tetrahydrobiopterin:oxygen oxidoreductase (4-hydroxylating) Phenylalanine, tyrosine and tryptophan biosynthesis EC:1.14.16.1
   O2 + L-Phenylalanine + Tetrahydrobiopterin -> H2O + L-Tyrosine + 6,7-Dihydrobiopterin  (cytosol)
   Genes: WP_014032139.1

Fatty Acid Metabolism
1. PLIPA1E160, EC 3.1.1.32
   H2O + Phosphatidylethanolamine (dihexadecanoyl, n-C16:0) -> 2-Acyl-sn-glycero-3-phosphoethanolamine (n-C16:0) + H+ + Hexadecanoate (n-C16:0)  (cytosol)

Propanoate metabolism
1. Propionyl-CoA carboxylase, EC 6.4.1.3
   ATP + Bicarbonate + Propanoyl-CoA -> ADP + H+ + (S)-Methylmalonyl-CoA + Phosphate  (cytosol)
   Genes: WP_014031583.1 or (WP_014031583.1 and WP_014031585.1)

Respiration
1. Polyphosphate kinase
   ATP + Diphosphate -> ADP + Inorganic triphosphate  (cytosol)
   Genes: WP_014031710.1 or WP_014033739.1
2. Polyphosphate kinase
   ATP + Phosphate -> ADP + Diphosphate  (cytosol)
   Genes: WP_014031710.1 or WP_014033739.1

Redox Metabolism
1. Peroxidase (multiple substrates), EC 1.11.1.7
   Hydrogen peroxide + Methanol -> Formaldehyde + 2 H2O  (cytosol)
   Genes: WP_014032426.1

Vitamin B6 metabolism
1. Pyridoxine oxidase, EC 1.4.3.5
   O2 + Pyridoxine -> Hydrogen peroxide + Pyridoxal  (cytosol)
   Genes: WP_014033737.1 or WP_014033767.1

Pyridoxine Metabolism
1. Pyridoxal oxidase, EC 1.4.3.5
   2 Hydrogen peroxide + Pyridoxamine -> 2 H2O + Ammonium + 0.5 O2 + Pyridoxal  (cytosol)
   Genes: WP_014033737.1

Aromatic Compound degradation
1. Succinyl:benzoate CoA transferase
   4 H+ + Succinyl-CoA + Benzoate <-> Succinate + Benzoyl-CoA  (cytosol)
   Genes: WP_014033104.1
2. Succinyl:4-hydroxybenzoate CoA transferase
   4-Hydroxybenzoate + Succinyl-CoA <-> Succinate + 4 hydroxybenoyl CoA  (cytosol)
   Genes: WP_014033104.1

SUCC transport
1. Succinate transport via ABC system
   ATP [cytosol] + H2O [cytosol] + Succinate [extracellular space] -> ADP [cytosol] + H+ [cytosol] + Phosphate [cytosol] + Succinate [cytosol]
   Genes: WP_014034069.1

Phosphate and sulfur
1. Sulfite reductase  NADPH2, EC 1.8.1.2
   4 H+ + 3 Nicotinamide adenine dinucleotide phosphate - reduced + Sulfite -> 3 H2O + Hydrogen sulfide + 3 Nicotinamide adenine dinucleotide phosphate  (cytosol)
   Genes: WP_014033934.1 or WP_014033935.1

Sulfur metabolism
1. Thiosulfate Reductase, EC 2.8.1.3
   2 Reduced glutathione + Thiosulfate <-> Oxidized glutathione + Hydrogen sulfide + Sulfite  (cytosol)
2. Sulfite reductase (NADPH2), EC 1.8.1.2
   5 H+ + 3 Nicotinamide adenine dinucleotide phosphate - reduced + Sulfite -> 3 H2O + Hydrogen sulfide + 3 Nicotinamide adenine dinucleotide phosphate  (cytosol)
   Genes: WP_014033281.1 and WP_014034626.1

Cofactor and Prosthetic Group Metabolism
1. Hydrogen peroxide reductase (thioredoxin), EC 1.11.1.16
   Hydrogen peroxide + Reduced thioredoxin -> 2 H2O + Oxidized thioredoxin  (cytosol)
   Genes: (WP_014033034.1 and WP_041801603.1) or (WP_014033163.1 and WP_041801603.1) or (WP_014033465.1 and WP_041801603.1)

Thiamine metabolism
1. Thiaminase, EC 3.5.99.2
   H2O + Thiamin -> 4-Amino-5-hydroxymethyl-2-methylpyrimidine + 4-Methyl-5-(2-hydroxyethyl)-thiazole + H+  (cytosol)
   Genes: WP_014033910.1